Oxidoreductases: acting on paired donors, with incorporation or reduction of molecular oxygen. The oxygen incorporated need not be derived from O2 (EC 1.14) in the metabolic network seed_Seed272562_1 of Clostridium acetobutylicum (strain ATCC 824 / DSM 792 / JCM 1419 / IAM 19013 / LMG 5710 / NBRC 13948 / NRRL B-527 / VKM B-1787 / 2291 / W)

- R04987 (rxn03394): 2-all-trans-octaprenylphenol + NADPH + H(+) + O2 => 3-(all-trans-octaprenyl)benzene-1,2-diol + NADP(+) + H2O [cytoplasm]. Genes: peg.209. EC 1.14.13.240
